Glycolysis / Gluconeogenesis - Sciurus carolinensis (gray squirrel)
KEGG pathway ncar00010
Organism: Sciurus carolinensis (gray squirrel) (Eukaryotes > Animals > Mammals > Rodents)
Derived from the reference map by orthology, which does not show that the pathway is active here.
Class: Metabolism > Carbohydrate metabolism

Glycolysis is the process of converting glucose into pyruvate and generating small amounts of ATP (energy) and NADH (reducing power). It is a central pathway that produces important precursor metabolites: six-carbon compounds of glucose-6P and fructose-6P and three-carbon compounds of glycerone-P, glyceraldehyde-3P, glycerate-3P, phosphoenolpyruvate, and pyruvate. Acetyl-CoA, another important precursor metabolite, is produced by oxidative decarboxylation of pyruvate. When the enzyme genes of this pathway are examined in completely sequenced genomes, the reaction steps of three-carbon compounds from glycerone-P to pyruvate form a conserved core module, which is found in almost all organisms and which sometimes contains operon structures in bacterial genomes. Gluconeogenesis is a synthesis pathway of glucose from noncarbohydrate precursors. It is essentially a reversal of glycolysis with minor variations of alternative paths.

[Glycolysis (Embden-Meyerhof pathway), glucose => pyruvate (module M00001, complete in this genome)]
1) alpha-D-Glucose => alpha-D-Glucose 6-phosphate. ATP + alpha-D-Glucose <=> ADP + alpha-D-Glucose 6-phosphate (R01786, EC 2.7.1.1, 2.7.1.2). Catalysed by hexokinase: Hk2 (124963144), Hk1 (124984677), Hkdc1 (124984933), Hk3 (124986673); glucokinase: Gck (124990937). Alternatively: alpha-D-Glucose + ADP <=> alpha-D-Glucose 6-phosphate + AMP (R09085, EC 2.7.1.147). Catalysed by ADP-dependent glucokinase: Adpgk (124977127).
2) alpha-D-Glucose 6-phosphate <=> D-Fructose 6-phosphate (R13199, EC 5.3.1.9). Catalysed by glucose-6-phosphate isomerase: Gpi (124966067), 124994428.
3) D-Fructose 6-phosphate => D-Fructose 1,6-bisphosphate. ATP + D-Fructose 6-phosphate <=> ADP + D-Fructose 1,6-bisphosphate (R00756, EC 2.7.1.11). Catalysed by 6-phosphofructokinase 1: Pfkp (124961595), 124981973, Pfkl (124992452).
4) D-Fructose 1,6-bisphosphate <=> Glycerone phosphate + D-Glyceraldehyde 3-phosphate (R01068, EC 4.1.2.13). Catalysed by fructose-bisphosphate aldolase, class I: Aldob (124964733), Aldoa (124969851), Aldoc (124980107).
5) Glycerone phosphate <=> D-Glyceraldehyde 3-phosphate. D-Glyceraldehyde 3-phosphate <=> Glycerone phosphate (R01015, EC 5.3.1.1). Catalysed by triosephosphate isomerase (TIM): 124963073, Tpi1 (124983399).
6) D-Glyceraldehyde 3-phosphate <=> 3-Phospho-D-glyceroyl phosphate. D-Glyceraldehyde 3-phosphate + Orthophosphate + NAD+ <=> 3-Phospho-D-glyceroyl phosphate + NADH + H+ (R01061, EC 1.2.1.12). Catalysed by glyceraldehyde 3-phosphate dehydrogenase (phosphorylating): 124965293, 124968263, Gapdh (124983457), 124987466; glyceraldehyde-3-phosphate dehydrogenase (phosphorylating), spermatogenic: Gapdhs (124966436).
7) 3-Phospho-D-glyceroyl phosphate <=> 3-Phospho-D-glycerate. ATP + 3-Phospho-D-glycerate <=> ADP + 3-Phospho-D-glyceroyl phosphate (R01512, EC 2.7.2.3). Catalysed by phosphoglycerate kinase: Pgk1 (124972102), 124988835, 124988836, 124989546.
8) 3-Phospho-D-glycerate <=> 2-Phospho-D-glycerate. 2-Phospho-D-glycerate <=> 3-Phospho-D-glycerate (R01518, EC 5.4.2.11). Catalysed by 2,3-bisphosphoglycerate-dependent phosphoglycerate mutase: 124963588, 124977924, 124984861, Pgam1 (124984998), Pgam2 (124990348); bisphosphoglycerate/phosphoglycerate mutase: 124986309, Bpgm (124990814).
9) 2-Phospho-D-glycerate <=> Phosphoenolpyruvate. 2-Phospho-D-glycerate <=> Phosphoenolpyruvate + H2O (R00658, EC 4.2.1.11). Catalysed by enolase 1/2/3: Eno3 (124980464), Eno2 (124984042), 124989792, Eno1 (124990458); enolase 4: Eno4 (124984633).
10) Phosphoenolpyruvate => Pyruvate. ATP + Pyruvate <=> ADP + Phosphoenolpyruvate (R00200, EC 2.7.1.40). Catalysed by pyruvate kinase: Pkm (124976811), 124984818, 124985839; pyruvate kinase isozymes R/L: Pklr (124962400).

[Gluconeogenesis, oxaloacetate => fructose-6P (module M00003, complete in this genome)]
1) Oxaloacetate => Phosphoenolpyruvate. GTP + Oxaloacetate <=> GDP + Phosphoenolpyruvate + CO2 (R00431, EC 4.1.1.32). Catalysed by phosphoenolpyruvate carboxykinase (GTP): Pck1 (124970845), Pck2 (124978312). Alternatively: ITP + Oxaloacetate <=> IDP + Phosphoenolpyruvate + CO2 (R00726, EC 4.1.1.32). Catalysed by phosphoenolpyruvate carboxykinase (GTP): Pck1, Pck2.
2) Phosphoenolpyruvate <=> 2-Phospho-D-glycerate. Reaction R00658 (Eno3, Eno2, 124989792, Eno1, Eno4), as in step 9 of module M00001.
3) 2-Phospho-D-glycerate <=> 3-Phospho-D-glycerate. Reaction R01518 (124963588, 124977924, 124984861, Pgam1, Pgam2, 124986309, Bpgm), as in step 8 of module M00001.
4) 3-Phospho-D-glycerate <=> 3-Phospho-D-glyceroyl phosphate. Reaction R01512 (Pgk1, 124988835, 124988836, 124989546), as in step 7 of module M00001.
5) 3-Phospho-D-glyceroyl phosphate <=> D-Glyceraldehyde 3-phosphate. Reaction R01061 (124965293, 124968263, Gapdh, 124987466, Gapdhs), as in step 6 of module M00001.
6) D-Glyceraldehyde 3-phosphate <=> Glycerone phosphate. Reaction R01015 (124963073, Tpi1), as in step 5 of module M00001.
7) Glycerone phosphate + D-Glyceraldehyde 3-phosphate <=> D-Fructose 1,6-bisphosphate. Reaction R01068 (Aldob, Aldoa, Aldoc), as in step 4 of module M00001.
8) D-Fructose 1,6-bisphosphate => D-Fructose 6-phosphate. D-Fructose 1,6-bisphosphate + H2O <=> D-Fructose 6-phosphate + Orthophosphate (R00762, EC 3.1.3.11). Catalysed by fructose-1,6-bisphosphatase I: Fbp2 (124965552), Fbp1 (124965839).

[Pyruvate oxidation, pyruvate => acetyl-CoA (module M00307, complete in this genome)]
1) Pyruvate + Thiamin diphosphate => 2-(alpha-Hydroxyethyl)thiamine diphosphate. Pyruvate + Thiamin diphosphate <=> 2-(alpha-Hydroxyethyl)thiamine diphosphate + CO2 (R00014, EC 1.2.4.1). Catalysed by pyruvate dehydrogenase E1 component subunit alpha: Pdha1 (124971863), Pdha2 (124994971); pyruvate dehydrogenase E1 component subunit beta: Pdhb (124969605).
2) 2-(alpha-Hydroxyethyl)thiamine diphosphate + Enzyme N6-(lipoyl)lysine <=> [Dihydrolipoyllysine-residue acetyltransferase] S-acetyldihydrolipoyllysine + Thiamin diphosphate (R03270, EC 1.2.4.1). Catalysed by pyruvate dehydrogenase E1 component subunit alpha: Pdha1, Pdha2; pyruvate dehydrogenase E1 component subunit beta: Pdhb.
3) [Dihydrolipoyllysine-residue acetyltransferase] S-acetyldihydrolipoyllysine <=> Acetyl-CoA + Enzyme N6-(dihydrolipoyl)lysine. Acetyl-CoA + Enzyme N6-(dihydrolipoyl)lysine <=> CoA + [Dihydrolipoyllysine-residue acetyltransferase] S-acetyldihydrolipoyllysine (R02569, EC 2.3.1.12). Catalysed by pyruvate dehydrogenase E2 component (dihydrolipoyllysine-residue acetyltransferase): Dlat (124958914).
Alternative to steps 1-3: Pyruvate => Acetyl-CoA. Pyruvate + CoA + NAD+ <=> Acetyl-CoA + CO2 + NADH + H+ (R00209, EC 1.2.1.104). Catalysed by pyruvate dehydrogenase E1 component subunit alpha: Pdha1, Pdha2; pyruvate dehydrogenase E1 component subunit beta: Pdhb; dihydrolipoyl dehydrogenase: Dld (124990134); pyruvate dehydrogenase E2 component (dihydrolipoyllysine-residue acetyltransferase): Dlat.
4) Enzyme N6-(dihydrolipoyl)lysine <=> Enzyme N6-(lipoyl)lysine. Enzyme N6-(dihydrolipoyl)lysine + NAD+ <=> Enzyme N6-(lipoyl)lysine + NADH + H+ (R07618, EC 1.8.1.4). Catalysed by dihydrolipoyl dehydrogenase: Dld.

[Further reactions]
alpha-D-Glucose <=> beta-D-Glucose (R01602, EC 5.1.3.3). Catalysed by aldose 1-epimerase: Galm (124963555).
beta-D-Glucose => beta-D-Glucose 6-phosphate. ATP + beta-D-Glucose <=> ADP + beta-D-Glucose 6-phosphate (R01600, EC 2.7.1.1, 2.7.1.2). Catalysed by hexokinase: Hk2, Hk1, Hkdc1, Hk3; glucokinase: Gck.
beta-D-Glucose <=> beta-D-Glucose 6-phosphate. beta-D-Glucose + ADP <=> beta-D-Glucose 6-phosphate + AMP (R09086, EC 2.7.1.147). Catalysed by ADP-dependent glucokinase: Adpgk.
alpha-D-Glucose 6-phosphate => alpha-D-Glucose. alpha-D-Glucose 6-phosphate + H2O <=> alpha-D-Glucose + Orthophosphate (R01788, EC 3.1.3.9). Catalysed by glucose-6-phosphatase: G6pc1 (124979177), G6pc3 (124980360), G6pc2 (124981415).
alpha-D-Glucose 6-phosphate <=> beta-D-Glucose 6-phosphate (R02739, EC 5.3.1.9). Catalysed by glucose-6-phosphate isomerase: Gpi, 124994428.
alpha-D-Glucose 6-phosphate <=> beta-D-Fructose 6-phosphate (R02740, EC 5.3.1.9). Catalysed by glucose-6-phosphate isomerase: Gpi, 124994428.
3-Phospho-D-glyceroyl phosphate <=> 2,3-Bisphospho-D-glycerate (R01662, EC 5.4.2.4). Catalysed by bisphosphoglycerate/phosphoglycerate mutase: 124986309, Bpgm.
2,3-Bisphospho-D-glycerate <=> 3-Phospho-D-glycerate. 2,3-Bisphospho-D-glycerate + Protein histidine <=> 3-Phospho-D-glycerate + Protein N(tau)-phospho-L-histidine (R01516, EC 5.4.2.11). Catalysed by bisphosphoglycerate/phosphoglycerate mutase: 124986309, Bpgm.
2,3-Bisphospho-D-glycerate => 2-Phospho-D-glycerate. 2,3-Bisphospho-D-glycerate + H2O <=> 2-Phospho-D-glycerate + Orthophosphate (R09532, EC 3.1.3.80). Catalysed by multiple inositol-polyphosphate phosphatase / 2,3-bisphosphoglycerate 3-phosphatase: Minpp1 (124984525).
Acetate => Acetyl-CoA. ATP + Acetate + CoA <=> AMP + Diphosphate + Acetyl-CoA (R00235, EC 6.2.1.1). Catalysed by acetyl-CoA synthetase: Acss1 (124976223), Acss2 (124977404).
Acetaldehyde <=> Acetate. Acetaldehyde + NAD+ + H2O <=> Acetate + NADH + H+ (R00710, EC 1.2.1.3). Catalysed by aldehyde dehydrogenase (NAD+): Aldh1b1 (124964431), Aldh3a2 (124979617), Aldh2 (124990710); aldehyde dehydrogenase family 9 member A1: Aldh9a1 (124962313); aldehyde dehydrogenase family 7 member A1: Aldh7a1 (124986798).
Acetaldehyde <=> Acetate. Acetaldehyde + NADP+ + H2O <=> Acetate + NADPH + H+ (R00711, EC 1.2.1.5). Catalysed by aldehyde dehydrogenase (NAD(P)+): Aldh3b1 (124958629), 124958645, Aldh3a1 (124980317).
(S)-Lactate <=> Pyruvate. (S)-Lactate + NAD+ <=> Pyruvate + NADH + H+ (R00703, EC 1.1.1.27). Catalysed by L-lactate dehydrogenase: Ldha (124958861), 124960020, 124982543, Ldhb (124983476), 124988405.
Ethanol <=> Acetaldehyde. Ethanol + NADP+ <=> Acetaldehyde + NADPH + H+ (R00746, EC 1.1.1.2). Catalysed by alcohol dehydrogenase (NADP+): Akr1a1 (124967451).
Ethanol <=> Acetaldehyde. Ethanol + NAD+ <=> Acetaldehyde + NADH + H+ (R00754, EC 1.1.1.1). Catalysed by S-(hydroxymethyl)glutathione dehydrogenase / alcohol dehydrogenase: 124994960; alcohol dehydrogenase 1/7: Adh7 (124994496), 124994588; alcohol dehydrogenase 4: Adh4 (124994994).
D-Glucose 1-phosphate <=> alpha-D-Glucose 6-phosphate (R00959, EC 5.4.2.2). Catalysed by phosphoglucomutase: 124961334, Pgm1 (124986793); phosphoglucomutase / phosphopentomutase: Pgm2 (124994957).

[Compounds on the reference map, across all species]
Pyruvate; Acetyl-CoA; D-Glucose; Acetate; Oxaloacetate; Thiamin diphosphate; Phosphoenolpyruvate; Acetaldehyde; D-Fructose 6-phosphate; D-Glucose 1-phosphate; Glycerone phosphate; D-Glyceraldehyde 3-phosphate; (S)-Lactate; 3-Phospho-D-glycerate; beta-D-Glucose; 3-Phospho-D-glyceroyl phosphate; alpha-D-Glucose; D-Fructose 1,6-bisphosphate; Ethanol; 2-Phospho-D-glycerate; alpha-D-Glucose 6-phosphate; 2,3-Bisphospho-D-glycerate; beta-D-Glucose 6-phosphate; Salicin; 2-(alpha-Hydroxyethyl)thiamine diphosphate; Arbutin; Arbutin 6-phosphate; Salicin 6-phosphate; Enzyme N6-(lipoyl)lysine; Enzyme N6-(dihydrolipoyl)lysine; [Dihydrolipoyllysine-residue acetyltransferase] S-acetyldihydrolipoyllysine

[Modules complete in this genome]
Glycolysis, core module involving three-carbon compounds (M00002)
Gluconeogenesis, oxaloacetate => fructose-6P (M00003)
Glycolysis (Embden-Meyerhof pathway), glucose => pyruvate (M00001)
Pyruvate oxidation, pyruvate => acetyl-CoA (M00307)

[Related pathways]
Citrate cycle (TCA cycle); Pentose phosphate pathway; Starch and sucrose metabolism; Pyruvate metabolism; Propanoate metabolism
